Organism: Microvirga makkahensis. Proteins placed by automatic annotation (unreviewed entries).

Member: anhydro-N-acetylmuramic acid kinase (EC 2.7.1.170). Genes: anmK (GR328_08000, A0A7X3MQL7)
  1,6-anhydro-N-acetyl-beta-muramate + ATP + H2O = N-acetyl-D-muramate 6-phosphate + ADP + H(+) [RHEA:24952]

Pathway: peptidoglycan recycling (cell wall biogenesis) in Microvirga makkahensis.
